Glycine biosynthesis in Mycoplasmopsis verecunda

Class: Amino-acid biosynthesis. Proteins placed by automatic annotation (unreviewed entries).

Sub-pathway: glycine from L-serine
Step 1 of 1: glycine hydroxymethyltransferase (EC 2.1.2.1). Genes: glyA (SAMN02745154_00066, A0A1T4KJB5)
  (6R)-5,10-methylene-5,6,7,8-tetrahydrofolate + glycine + H2O = (6S)-5,6,7,8-tetrahydrofolate + L-serine [RHEA:15481]
